# Mycolic acid biosynthesis - Streptococcus oralis
KEGG pathway sor00074
Organism: Streptococcus oralis (Prokaryotes > Bacteria > Bacilli > Streptococcus)
Genes are placed on KEGG's reference pathway by orthology. The organism may not use every step.
Class: Metabolism > Lipid metabolism

Mycolic acids are alpha-alkyl, beta-hydroxy long-chain fatty acids, which are essential components of the cell walls of mycobacteria and related bacteria such as Nocardia and Rhodococcus. The structures of mycolic acids are composed of a meromycolic chain and an alpha-branch. Functional groups and carbon chain lengths vary depending on the genus, species and strain levels of bacteria. Corynebacteria also synthesize mycolic acids, called corynomycolic acids, which are shorter and less modified than mycobacterial mycolic acids. In mycobacteria, the biosynthetic pathway starts with de novo synthesis and elongation of fatty acids by FAS I and FAS II, respectively. FAS II products undergo further elongation, desaturation and modification to produce meromycolic acids, while carboxylation of very-long-chain acyl-CoA further elongated by FAS I yields carboxyacyl-CoA (alpha-branch). Mycolic beta-ketoester formed by condensation of the activated meromycolic chain and the carboxylated acyl chain, upon reduction, leads to the mature mycolate, TMM (trehalose monomycolate). Mycolyltransferase (Ag85) then catalyzes the transfer of a mycolate from TMM to the cell wall arabinogalactan and to other TMMs to form mAGP and TDM (trehalose dimycolate), respectively.

## Reactions
Malonyl-CoA + Acyl-carrier protein => Malonyl-[acyl-carrier protein]. Malonyl-CoA + Acyl-carrier protein <=> CoA + Malonyl-[acyl-carrier protein] (R01626, EC 2.3.1.39). Catalysed by [acyl-carrier-protein] S-malonyltransferase: fabD (SOR_1604).
Apo-[acyl-carrier protein] => Acyl-carrier protein. CoA + Apo-[acyl-carrier protein] <=> Adenosine 3',5'-bisphosphate + Acyl-carrier protein (R01625, EC 2.7.8.7). Catalysed by holo-[acyl-carrier protein] synthase: SOR_0543.

## Other genes on the map
acpP (SOR_0035): acyl carrier protein [K02078]
acpP (SOR_1606): acyl carrier protein [K02078]
